Protoporphyrin-IX biosynthesis in Nonomuraea soli

Class: Porphyrin-containing compound metabolism. Proteins placed by automatic annotation (unreviewed entries).

Sub-pathway: 5-aminolevulinate from L-glutamyl-tRNA(Glu)
Step 1 of 2: glutamyl-tRNA reductase (EC 1.2.1.70). Genes: hemA (HNR30_002611, A0A7W0CHH8)
  (S)-4-amino-5-oxopentanoate + tRNA(Glu) + NADP(+) = L-glutamyl-tRNA(Glu) + NADPH + H(+) [RHEA:12344]
Step 2 of 2: glutamate-1-semialdehyde 2,1-aminomutase (EC 5.4.3.8). Genes: hemL (HNR30_002580, A0A7W0CHP2)
  (S)-4-amino-5-oxopentanoate = 5-aminolevulinate [RHEA:14265]

Sub-pathway: coproporphyrinogen-III from 5-aminolevulinate
Step 1 of 4: porphobilinogen synthase (EC 4.2.1.24). Genes: HNR30_002608 (A0A7W0CHF6)
  2 5-aminolevulinate = porphobilinogen + 2 H2O + H(+) [RHEA:24064]
Step 4 of 4: uroporphyrinogen decarboxylase (EC 4.1.1.37). Genes: hemE (HNR30_005875, A0A7W0HSW8)
  uroporphyrinogen III + 4 H(+) = coproporphyrinogen III + 4 CO2 [RHEA:19865]
